Siroheme biosynthesis in Natrialba swarupiae

Class: Porphyrin-containing compound metabolism. Proteins placed by automatic annotation (unreviewed entries).

Sub-pathway: sirohydrochlorin from precorrin-2
Step 1 of 1: precorrin-2 dehydrogenase (EC 1.3.1.76). Genes: FYC77_19510 (A0A5D5ALH5)
  precorrin-2 + NAD(+) = sirohydrochlorin + NADH + 2 H(+) [RHEA:15613]
